L-tryptophan biosynthesis

Organism: Phaseolus vulgaris
Source: CommonbeanCyc enzyme list, placed on PMN pathways by enzyme name (computationally predicted pathway/genome database)

Identifier: TRPSYN-PWY
Pathway class: L-tryptophan Biosynthesis
Linked pathways: L-serine -> L-serine biosynthesis I; L-glutamine -> L-glutamine biosynthesis I; 5-phospho-α-D-ribose 1-diphosphate -> PRPP biosynthesis
Evidence in the reference record: experimental

Summary (from the reference record of this pathway):
Tryptophan is an essential amino acid. It is synthesized by plants and microbes. The tryptophan biosynthesis pathway in plants is essentially the same as it occurs in microbes[PMID 7640526]. The primary role of the pathway in microbes is to supply tryptophan for protein biosynthesis. In contrast, plants also use the pathway to provide precursors for the synthesis of plant hormone auxin and plant secondary metabolites including glucosinolates and alkaloids. Like its counterpart in microbes, the plant enzyme, anthranilate synthase, catalyzing the first step of the pathway is feed-back regulated by the end product tryptophan[PMID 7972519]. Interestingly, naturally occurring feedback-insensitive anthranilate synthase has been reported in a few plants[PMID 9625706, 16989878]. Expression of the Arabidopsis anthranilate synthase genes is induced by wounding and pathogen infection[PMID 8400875]. The pathway occurs in the chloroplast[PMID 7890741].

Reactions in order:
1. chorismate + L-glutamine => H+ + anthranilate + L-glutamate + pyruvate (EC 4.1.3.27; ANTHRANSYN-RXN)
   enzyme: anthranilate synthase, encoded by Phvul.007G014800, Phvul.001G241600, Phvul.001G241700, Phvul.003G014300
2. anthranilate + 5-phospho-α-D-ribose 1-diphosphate => N-(5-phosphoribosyl)-anthranilate + diphosphate (EC 2.4.2.18; PRTRANS-RXN)
   enzyme: anthranilate phosphoribosyl transferase, encoded by Phvul.003G063900, Phvul.009G177200
3. N-(5-phosphoribosyl)-anthranilate => 1-(2-carboxyphenylamino)-1-deoxy-D-ribulose 5-phosphate (EC 5.3.1.24; PRAISOM-RXN)
   enzyme: phosphoribosylanthranilate isomerase, encoded by Phvul.001G244100
4. H+ + 1-(2-carboxyphenylamino)-1-deoxy-D-ribulose 5-phosphate => (1S,2R)-1-C-(indol-3-yl)glycerol 3-phosphate + CO2 + H2O (EC 4.1.1.48; IGPSYN-RXN)
   enzyme: indole-3-glycerol phosphate synthase, encoded by Phvul.008G218200
5. (1S,2R)-1-C-(indol-3-yl)glycerol 3-phosphate => indole + D-glyceraldehyde 3-phosphate (EC 4.1.2.8; RXN0-2381)
   enzyme: indoleglycerol phosphate aldolase, encoded by Phvul.006G040500, Phvul.006G037600, Phvul.002G048100, Phvul.001G156200, Phvul.004G048300
6. L-serine + indole => L-tryptophan + H2O (EC 4.2.1.122; RXN0-2382)
   enzyme: tryptophan synthase, encoded by Phvul.006G040500, Phvul.006G037600, Phvul.002G048100, Phvul.001G156200, Phvul.004G048300

Genes (13): Phvul.007G014800, Phvul.001G241600, Phvul.001G241700, Phvul.003G014300, Phvul.003G063900, Phvul.009G177200, Phvul.001G244100, Phvul.008G218200, Phvul.006G040500, Phvul.006G037600, Phvul.002G048100, Phvul.001G156200, Phvul.004G048300
